MapMan bin: Cell wall organisation > hemicellulose > arabinogalactan > biosynthesis
Species: Carica papaya
Database: MapMan bin assignment (PLAZA 5.0)
Identifier: 21.2.5.1
Parent bin: Cell wall organisation > hemicellulose > arabinogalactan
Child terms with annotated genes: Cell wall organisation > hemicellulose > arabinogalactan > biosynthesis > beta-1,3-galactosyltransferase (7); Cell wall organisation > hemicellulose > arabinogalactan > biosynthesis > beta-1,6-galactosyltransferase (1); Cell wall organisation > hemicellulose > arabinogalactan > biosynthesis > beta-1,6-glucuronosyltransferase (1); Cell wall organisation > hemicellulose > arabinogalactan > biosynthesis > beta-1,3-arabinofuranosyltransferase (RAY) (1)

Cell wall organisation > hemicellulose > arabinogalactan > biosynthesis > beta-1,3-galactosyltransferase (7):
Cpa.g.sc37.101, Cpa.g.sc152.19, Cpa.g.sc87.79, Cpa.g.sc12.295, Cpa.g.sc828.1, Cpa.g.sc97.96, Cpa.g.c30133

Cell wall organisation > hemicellulose > arabinogalactan > biosynthesis > beta-1,6-galactosyltransferase (1):
- Cpa.g.sc32.97

Cell wall organisation > hemicellulose > arabinogalactan > biosynthesis > beta-1,6-glucuronosyltransferase (1):
Cpa.g.sc14.55

Cell wall organisation > hemicellulose > arabinogalactan > biosynthesis > beta-1,3-arabinofuranosyltransferase (RAY) (1):
- Cpa.g.sc33.19
